One subsystem of 2666100.4 (emmamglass/ProbioticsAndWomensHealth), a genome-scale metabolic model of Neisseria brasiliensis: 3 reactions and 3 genes.
The model file names no subsystems; reactions are grouped by the subsystem or pathway that their identifiers have in BiGG, VMH, KEGG or MetaCyc, so a group may be only a fragment of its pathway.
Identifiers like nbl:GJV52_02850 are KEGG genes, often of other species, which seem to stand in for this genome's matching genes.

1. Acyl-Coa Oxidase, EC 1.3.3.6
   Myristoyl-CoA + O2 -> (2E)-Tetradecenoyl-CoA + H2O2  (cytosol)
   Genes: nbl:GJV52_02850 or sht:KO02_16130

2. Acyl-Coa Oxidase, EC 1.3.3.6
   Palmitoyl-CoA + O2 -> (2E)-Hexadecenoyl-CoA + H2O2  (cytosol)
   Genes: nbl:GJV52_02850 or sht:KO02_16130

3. Acyl-Coa Oxidase, EC 1.3.3.6
   Hexanoyl-CoA + O2 -> (2E)-Hexenoyl-CoA + H2O2  (cytosol)
   Genes: nbl:GJV52_02850 or fnu:FN1424 or sht:KO02_16130

Genes: nbl:GJV52_02850, sht:KO02_16130, fnu:FN1424

Subsystem: fatty acid beta-oxidation II (peroxisome)